Organism: Methanobacterium formicicum. Proteins placed by automatic annotation (unreviewed entries).

Member: methanogen homoaconitase (EC 4.2.1.114). Genes: leuD1 (MB9_0805, A0A090I4V8)
  (2R)-homocitrate = (2R,3S)-homoisocitrate [RHEA:32303]

Pathway: 2-oxosuberate biosynthesis (organic acid metabolism) in Methanobacterium formicicum.
